[NiFe] hydrogenase maturation in Thermosulfurimonas dismutans

Class: Protein modification. Proteins placed by automatic annotation (unreviewed entries).

Member. Genes: TDIS_0923 (A0A179D4K3)
  C-terminal L-cysteinyl-[HypE protein] + carbamoyl phosphate + ATP + H2O = C-terminal S-carboxamide-L-cysteinyl-[HypE protein] + AMP + phosphate + diphosphate + H(+) [RHEA:55636]
